A KEGG organism pathway
Organism: Wenzhouxiangella sp. AB-CW3 (Prokaryotes > Bacteria > other Gammaproteobacteria > Wenzhouxiangella)
Derived from the reference map by orthology, which does not show that the pathway is active here.

Reaction sequence 1:
Step 1: L-Tyrosine <=> 3-(4-Hydroxyphenyl)pyruvate. L-Tyrosine + 2-Oxoglutarate <=> 3-(4-Hydroxyphenyl)pyruvate + L-Glutamate (R00734, EC 2.6.1.1, 2.6.1.9). Catalysed by aspartate aminotransferase: IC757_11245; histidinol-phosphate aminotransferase: IC757_11455, hisC (IC757_16275).
Step 2: 3-(4-Hydroxyphenyl)pyruvate => Homogentisate. 3-(4-Hydroxyphenyl)pyruvate + Oxygen <=> Homogentisate + CO2 (R02521, EC 1.13.11.27). Catalysed by 4-hydroxyphenylpyruvate dioxygenase: hppD (IC757_05200).
Step 3: Homogentisate => 4-Maleylacetoacetate. Homogentisate + Oxygen <=> 4-Maleylacetoacetate (R02519, EC 1.13.11.5). Catalysed by homogentisate 1,2-dioxygenase: IC757_05195.
Step 4: 4-Maleylacetoacetate <=> 4-Fumarylacetoacetate (R03181, EC 5.2.1.2). Catalysed by maleylacetoacetate isomerase: maiA (IC757_11510).
Step 5: 4-Fumarylacetoacetate => Acetoacetate + Fumarate. Acetoacetate + Fumarate <=> 4-Fumarylacetoacetate + H2O (R01364, EC 3.7.1.2). Catalysed by fumarylacetoacetate (FAA) hydrolase: IC757_05190.

Further reactions:
- 3-Fumarylpyruvate => Pyruvate + Fumarate. 3-Fumarylpyruvate + H2O <=> Fumarate + Pyruvate (R01085, EC 3.7.1.20). Catalysed by fumarylpyruvate hydrolase: IC757_09560.
- 4-Hydroxyphenylacetate => 3,4-Dihydroxyphenylacetate. 4-Hydroxyphenylacetate + Oxygen + NADH + H+ <=> 3,4-Dihydroxyphenylacetate + NAD+ + H2O (R02698, EC 1.14.14.9). Catalysed by 4-hydroxyphenylacetate 3-hydroxylase, reductase component: IC757_10005.
- L-Tyrosine <=> 4-Coumarate. L-Tyrosine <=> 4-Coumarate + Ammonia (R00737, EC 4.3.1.23). Catalysed by tyrosine ammonia-lyase: IC757_01615.
- Succinate semialdehyde => Succinate. Succinate semialdehyde + NAD+ + H2O <=> Succinate + NADH + H+ (R00713, EC 1.2.1.16). Catalysed by succinate-semialdehyde dehydrogenase / glutarate-semialdehyde dehydrogenase: IC757_04105.
- Succinate semialdehyde => Succinate. Succinate semialdehyde + NADP+ + H2O <=> Succinate + NADPH + H+ (R00714, EC 1.2.1.16, 1.2.1.79). Catalysed by succinate-semialdehyde dehydrogenase / glutarate-semialdehyde dehydrogenase: IC757_04105.
- 3,4-Dihydroxyphenylethyleneglycol <=> 3,4-Dihydroxymandelaldehyde. 3,4-Dihydroxyphenylethyleneglycol + NAD+ <=> 3,4-Dihydroxymandelaldehyde + NADH + H+ (R04880, EC 1.1.1.1). Catalysed by alcohol dehydrogenase, propanol-preferring: IC757_05335.

The pathway described above: Tyrosine metabolism - Wenzhouxiangella sp. AB-CW3
KEGG pathway wez00350
Class: Metabolism > Amino acid metabolism
